LPS lipid A biosynthesis in Alteromonas pelagimontana

Class: Bacterial outer membrane biogenesis. Proteins placed by automatic annotation (unreviewed entries).

Member: UDP-N-acetylglucosamine diphosphorylase (EC 2.7.7.23); glucosamine-1-phosphate N-acetyltransferase (EC 2.3.1.157). Genes: glmU (CA267_008140, A0A6M4MCG3)
  N-acetyl-alpha-D-glucosamine 1-phosphate + UTP + H(+) = UDP-N-acetyl-alpha-D-glucosamine + diphosphate [RHEA:13509]
  alpha-D-glucosamine 1-phosphate + acetyl-CoA = N-acetyl-alpha-D-glucosamine 1-phosphate + CoA + H(+) [RHEA:13725]
Member: UDP-3-O-(3-hydroxymyristoyl)glucosamine N-acyltransferase (EC 2.3.1.191). Genes: lpxD (CA267_015790, A0A6M4MGT5)
  a UDP-3-O-[(3R)-3-hydroxyacyl]-alpha-D-glucosamine + a (3R)-hydroxyacyl-[ACP] = a UDP-2-N,3-O-bis[(3R)-3-hydroxyacyl]-alpha-D-glucosamine + holo-[ACP] + H(+) [RHEA:53836]
Member: lipid-A-disaccharide synthase (EC 2.4.1.182). Genes: lpxB (CA267_013955, A0A6M4MFC1)
  a lipid X + a UDP-2-N,3-O-bis[(3R)-3-hydroxyacyl]-alpha-D-glucosamine = a lipid A disaccharide + UDP + H(+) [RHEA:67828]
